Transport, Outer Membrane in Thermoanaerobacter italicus Ab9
Subsystem of EMBL GEMs Thermoanaerobacter italicus Ab9, a genome-scale metabolic model of Thermoanaerobacter italicus Ab9. It holds 5 reactions and 1 gene.
The model file names no subsystems; reactions are grouped by the subsystem or pathway that their identifiers have in BiGG, VMH, KEGG or MetaCyc, so a group may be only a fragment of its pathway.

1. 3-methylbutanoic acid transport via diffusion (extracellular to periplasm) (3MBtex)
   3-Methylbutanoic acid [extracellular space] ⇌ 3-Methylbutanoic acid [periplasm]
   Genes: WP_012994668.1

2. Fe-enterobactin transport via ton system (extracellular) (FEENTERtonex)
   Fe-enterobactin [extracellular space] + H+ [periplasm] → H+ [cytosol] + Fe-enterobactin [periplasm]

3. Guanine transport via diffusion (extracellular to periplasm) (GUAtex)
   Guanine [extracellular space] ⇌ Guanine [periplasm]
   Genes: WP_012994668.1

4. 4-hydroxyphenylacetate transport via diffusion (extracellular to periplasm) (HPAtex)
   4-Hydroxyphenylacetate [extracellular space] ⇌ 4-Hydroxyphenylacetate [periplasm]

5. Toluene  outer membrane porin transport (TOLtex)
   Toluene [extracellular space] ⇌ Toluene [periplasm]
   Genes: WP_012994668.1